Carbohydrate-active enzymes of one genome, by CAZy family (locus or protein name [GenBank protein]).
Glycoside Hydrolases (GH) in 21 proteins; GlycosylTransferases (GT) in 41 proteins; Polysaccharide Lyases (PL) in 6 proteins; Carbohydrate Esterases (CE) in 6 proteins; Auxiliary Activitys (AA) in 1 proteins; Carbohydrate-Binding Modules (CBM) in 6 proteins

GH1
  LHJ69_06335 [UDF36688.1]
GH3
  LHJ69_07505 (NagZ) [UDF36906.1]
GH13
  LHJ69_12555 (GtfA) [UDF33457.1]
GH15
  LHJ69_00530 [UDF35619.1]
GH18
  LHJ69_07045 [UDF36825.1]
GH19
  LHJ69_01225 [UDF35743.1]
GH20
  LHJ69_01210 (fragment) [UDF35741.1]
GH23
  LHJ69_16585 [UDF34196.1]
  LHJ69_21720 [UDF35135.1]
  LHJ69_08300 [UDF37053.1]
  LHJ69_09590 [UDF37302.1]
  LHJ69_14705 [UDF33862.1]
GH23+CBM50
  LHJ69_20115 [UDF34845.1]
GH73
  LHJ69_16925 (FlgJ) [UDF34261.1]
  LHJ69_12340 (FlgJ) [UDF33415.1]
GH102
  LHJ69_07190 [UDF36851.1]
GH103
  LHJ69_13615 (MltB) [UDF33655.1]
GH109
  LHJ69_04120 [UDF36264.1]
GH186
  LHJ69_01555 [UDF35780.1]
GHnc
  LHJ69_07515 [UDF36908.1]
  LHJ69_16185 (MltG) [UDF34120.1]
GT1
  LHJ69_15185 [UDF33948.1]
GT2
  LHJ69_10185 [UDF37410.1]
  LHJ69_10195 [UDF37412.1]
  LHJ69_18150 [UDF37796.1]
  LHJ69_01560 (MdoH) [UDF35781.1]
  LHJ69_18145 [UDF34488.1]
  LHJ69_21485 [UDF35090.1]
  LHJ69_21490 [UDF35091.1]
  LHJ69_19250 [UDF34693.1]
  LHJ69_15655 [UDF34034.1]
  LHJ69_12210 (fragment) [UDF33389.1]
  LHJ69_12205 (fragment) [UDF33388.1]
  LHJ69_15310 [UDF33973.1]
GT4
  LHJ69_18955 [UDF34636.1]
  LHJ69_10145 [UDF37402.1]
  LHJ69_10140 [UDF37401.1]
  LHJ69_18140 [UDF34487.1]
  LHJ69_00490 [UDF35612.1]
  LHJ69_21475 [UDF37814.1]
  LHJ69_15255 [UDF33962.1]
  LHJ69_15265 [UDF33964.1]
  LHJ69_15270 [UDF33965.1]
GT11
  LHJ69_15665 [UDF34036.1]
GT19
  LHJ69_20400 (LpxB) [UDF34897.1]
GT20
  LHJ69_00525 [UDF35618.1]
GT26
  LHJ69_21460 [UDF35086.1]
GT28
  LHJ69_22685 (MurG) [UDF35325.1]
GT30
  LHJ69_16735 [UDF34224.1]
GT32
  LHJ69_12190 (fragment) [UDF33385.1]
GT41
  LHJ69_12180 [UDF37768.1]
  LHJ69_15595 [UDF34027.1]
GT51
  LHJ69_09345 [UDF37259.1]
  LHJ69_09725 (MtgA) [UDF37326.1]
  LHJ69_11775 (PbpC) [UDF37702.1]
  LHJ69_15025 [UDF33919.1]
GT60
  LHJ69_11965 [UDF33349.1]
GT104
  LHJ69_18560 (EarP) [UDF34563.1]
GT119
  LHJ69_22690 (FtsW) [UDF35326.1]
  LHJ69_02860 (RodA) [UDF36025.1]
GT121
  LHJ69_15280 [UDF33967.1]
GTnc
  LHJ69_15240 [UDF33959.1]
PL1
  LHJ69_21770 [UDF35145.1]
PL1+CE8
  LHJ69_10385 [UDF37448.1]
PL12
  LHJ69_21470 [UDF35088.1]
PL15
  LHJ69_21465 [UDF35087.1]
PL22
  LHJ69_10440 [UDF37458.1]
CE4
  LHJ69_21880 (PuuE) [UDF35167.1]
CE8+PL1
  LHJ69_10445 [UDF37459.1]
CE9
  LHJ69_07495 (NagA) [UDF36904.1]
CE11
  LHJ69_22650 (LpxC) [UDF35318.1]
CE12
  LHJ69_10395 [UDF37450.1]
AA10+CBM73
  LHJ69_11645 (GbpA) [UDF37681.1]
CBM13
  LHJ69_11640 [UDF37680.1]
  LHJ69_09015 [UDF37194.1]
CBM50
  LHJ69_08110 [UDF37018.1]
  LHJ69_18495 [UDF34552.1]

The entry described above is Shinella sp. XGS7.